Protein glycosylation in Debaryomyces fabryi

Class: Protein modification. Proteins placed by automatic annotation (unreviewed entries).

Member: UDP-N-acetylglucosamine--dolichyl-phosphate N-acetylglucosaminephosphotransferase (EC 2.7.8.15). Genes: AC631_04911 (A0A0V1PSY3)
  a di-trans,poly-cis-dolichyl phosphate + UDP-N-acetyl-alpha-D-glucosamine = an N-acetyl-alpha-D-glucosaminyl-diphospho-di-trans,poly-cis-dolichol + UMP [RHEA:13289]
Member: chitobiosyldiphosphodolichol beta-mannosyltransferase (EC 2.4.1.142). Genes: AC631_02638 (A0A0V1PZF3)
  an N,N'-diacetylchitobiosyl-diphospho-di-trans,poly-cis-dolichol + GDP-alpha-D-mannose = a beta-D-Man-(1->4)-beta-D-GlcNAc-(1->4)-alpha-D-GlcNAc-diphospho-di-trans,poly-cis-dolichol + GDP + H(+) [RHEA:13865]
Member: dolichyl-phosphate-mannose--protein mannosyltransferase (EC 2.4.1.109). Genes: AC631_03807 (A0A0V1PVY5), AC631_03740 (A0A0V1PW55)
  a di-trans,poly-cis-dolichyl beta-D-mannosyl phosphate + L-seryl-[protein] = 3-O-(alpha-D-mannosyl)-L-seryl-[protein] + a di-trans,poly-cis-dolichyl phosphate + H(+) [RHEA:17377]
  a di-trans,poly-cis-dolichyl beta-D-mannosyl phosphate + L-threonyl-[protein] = 3-O-(alpha-D-mannosyl)-L-threonyl-[protein] + a di-trans,poly-cis-dolichyl phosphate + H(+) [RHEA:53396]
Member: dolichyl-phosphate beta-D-mannosyltransferase (EC 2.4.1.83). Genes: AC631_05774 (A0A0V1PQE4)
  a di-trans,poly-cis-dolichyl phosphate + GDP-alpha-D-mannose = a di-trans,poly-cis-dolichyl beta-D-mannosyl phosphate + GDP [RHEA:21184]
Member: dolichyl-diphosphooligosaccharide--protein glycotransferase (EC 2.4.99.18). Genes: AC631_01216 (A0A0V1Q3Z5)
  a di-trans,poly-cis-dolichyl diphosphooligosaccharide + L-asparaginyl-[protein] = N(4)-(oligosaccharide-(1->4)-N-acetyl-beta-D-glucosaminyl-(1->4)-N-acetyl-beta-D-glucosaminyl)-L-asparaginyl-[protein] + a di-trans,poly-cis-dolichyl diphosphate + H(+) [RHEA:22980]
Member: GDP-Man:Man1GlcNAc2-PP-dolichol alpha-1,3-mannosyltransferase (EC 2.4.1.132); GDP-Man:Man2GlcNAc2-PP-dolichol alpha-1,6-mannosyltransferase (EC 2.4.1.257). Genes: AC631_02734 (A0A0V1PZ73)
  a beta-D-Man-(1->4)-beta-D-GlcNAc-(1->4)-alpha-D-GlcNAc-diphospho-di-trans,poly-cis-dolichol + GDP-alpha-D-mannose = an alpha-D-Man-(1->3)-beta-D-Man-(1->4)-beta-D-GlcNAc-(1->4)-alpha-D-GlcNAc-diphospho-di-trans,poly-cis-dolichol + GDP + H(+) [RHEA:29515]
  an alpha-D-Man-(1->3)-beta-D-Man-(1->4)-beta-D-GlcNAc-(1->4)-alpha-D-GlcNAc-diphospho-di-trans,poly-cis-dolichol + GDP-alpha-D-mannose = an alpha-D-Man-(1->3)-[alpha-D-Man-(1->6)]-beta-D-Man-(1->4)-beta-D-GlcNAc-(1->4)-alpha-D-GlcNAc-diphospho-di-trans,poly-cis-dolichol + GDP + H(+) [RHEA:29519]
Member: GDP-Man:Man3GlcNAc2-PP-dolichol alpha-1,2-mannosyltransferase (EC 2.4.1.131). Genes: AC631_02726 (A0A0V1PZ35)
  an alpha-D-Man-(1->3)-[alpha-D-Man-(1->6)]-beta-D-Man-(1->4)-beta-D-GlcNAc-(1->4)-alpha-D-GlcNAc-diphospho-di-trans,poly-cis-dolichol + 2 GDP-alpha-D-mannose = an alpha-D-Man-(1->2)-alpha-D-Man-(1->2)-alpha-D-Man-(1->3)-[alpha-D-Man-(1->6)]-beta-D-Man-(1->4)-beta-D-GlcNAc-(1->4)-alpha-D-GlcNAc-diphospho-di-trans,poly-cis-dolichol + 2 GDP + 2 H(+) [RHEA:29523]
Member: dolichyl-P-Man:Man5GlcNAc2-PP-dolichol alpha-1,3-mannosyltransferase (EC 2.4.1.258). Genes: AC631_01322 (A0A0V1Q381)
  an alpha-D-Man-(1->2)-alpha-D-Man-(1->2)-alpha-D-Man-(1->3)-[alpha-D-Man-(1->6)]-beta-D-Man-(1->4)-beta-D-GlcNAc-(1->4)-alpha-D-GlcNAc-diphospho-di-trans,poly-cis-dolichol + a di-trans,poly-cis-dolichyl beta-D-mannosyl phosphate = an alpha-D-Man-(1->2)-alpha-D-Man-(1->2)-alpha-D-Man-(1->3)-[alpha-D-Man-(1->3)-alpha-D-Man-(1->6)]-beta-D-Man-(1->4)-beta-D-GlcNAc-(1->4)-alpha-D-GlcNAc-diphospho-di-trans,poly-cis-dolichol + a di-trans,poly-cis-dolichyl phosphate + H(+) [RHEA:29527]
Member: dolichyl-P-Man:Man7GlcNAc2-PP-dolichol alpha-1,6-mannosyltransferase (EC 2.4.1.260). Genes: AC631_03710 (A0A0V1PWT4)
  an alpha-D-Man-(1->2)-alpha-D-Man-(1->2)-alpha-D-Man-(1->3)-[alpha-D-Man-(1->2)-alpha-D-Man-(1->3)-alpha-D-Man-(1->6)]-beta-D-Man-(1->4)-beta-D-GlcNAc-(1->4)-alpha-D-GlcNAc-diphospho-di-trans,poly-cis-dolichol + a di-trans,poly-cis-dolichyl beta-D-mannosyl phosphate = an alpha-D-Man-(1->2)-alpha-D-Man-(1->2)-alpha-D-Man-(1->3)-[alpha-D-Man-(1->2)-alpha-D-Man-(1->3)-[alpha-D-Man-(1->6)]-alpha-D-Man-(1->6)]-beta-D-Man-(1->4)-beta-D-GlcNAc-(1->4)-alpha-D-GlcNAc-diphospho-di-trans,poly-cis-dolichol + a di-trans,poly-cis-dolichyl phosphate + H(+) [RHEA:29535]
Member: dolichyl-P-Glc:Glc2Man9GlcNAc2-PP-dolichol alpha-1,2-glucosyltransferase (EC 2.4.1.256). Genes: AC631_02802 (A0A0V1PZT6)
  an alpha-D-Glc-(1->3)-alpha-D-Glc-(1->3)-alpha-D-Man-(1->2)-alpha-D-Man-(1->2)-alpha-D-Man-(1->3)-[alpha-D-Man-(1->2)-alpha-D-Man-(1->3)-[alpha-D-Man-(1->2)-alpha-D-Man-(1->6)]-alpha-D-Man-(1->6)]-beta-D-Man-(1->4)-beta-D-GlcNAc-(1->4)-alpha-D-GlcNAc-diphospho-di-trans,poly-cis-dolichol + a di-trans,poly-cis-dolichyl beta-D-glucosyl phosphate = a alpha-D-Glc-(1->2)-alpha-D-Glc-(1->3)-alpha-D-Glc-(1->3)-alpha-D-Man-(1->2)-alpha-D-Man-(1->2)-alpha-D-Man-(1->3)-[alpha-D-Man-(1->2)-alpha-D-Man-(1->3)-[alpha-D-Man-(1->2)-alpha-D-Man-(1->6)]-alpha-D-Man-(1->6)]-beta-D-Man-(1->4)-beta-D-GlcNAc-(1->4)-alpha-D-GlcNAc-diphospho-di-trans,poly-cis-dolichol + a di-trans,poly-cis-dolichyl phosphate + H(+) [RHEA:29543]
Member: dolichyl-P-Glc:Glc1Man9GlcNAc2-PP-dolichol alpha-1,3-glucosyltransferase (EC 2.4.1.265). Genes: AC631_04410 (A0A0V1PU67)
  an alpha-D-Glc-(1->3)-alpha-D-Man-(1->2)-alpha-D-Man-(1->2)-alpha-D-Man-(1->3)-[alpha-D-Man-(1->2)-alpha-D-Man-(1->3)-[alpha-D-Man-(1->2)-alpha-D-Man-(1->6)]-alpha-D-Man-(1->6)]-beta-D-Man-(1->4)-beta-D-GlcNAc-(1->4)-alpha-D-GlcNAc-diphospho-di-trans,poly-cis-dolichol + a di-trans,poly-cis-dolichyl beta-D-glucosyl phosphate = an alpha-D-Glc-(1->3)-alpha-D-Glc-(1->3)-alpha-D-Man-(1->2)-alpha-D-Man-(1->2)-alpha-D-Man-(1->3)-[alpha-D-Man-(1->2)-alpha-D-Man-(1->3)-[alpha-D-Man-(1->2)-alpha-D-Man-(1->6)]-alpha-D-Man-(1->6)]-beta-D-Man-(1->4)-beta-D-GlcNAc-(1->4)-alpha-D-GlcNAc-diphospho-di-trans,poly-cis-dolichol + a di-trans,poly-cis-dolichyl phosphate + H(+) [RHEA:31307]
Member: ditrans,polycis-polyprenyl diphosphate synthase [(2E,6E)-farnesyl diphosphate specific] (EC 2.5.1.87). Genes: AC631_02792 (A0A0V1PZF1)
  n isopentenyl diphosphate + (2E,6E)-farnesyl diphosphate = a di-trans,poly-cis-polyprenyl diphosphate + n diphosphate [RHEA:53008]
Member: dolichyl-phosphate-mannose--protein mannosyltransferase (EC 2.4.1.109). Genes: AC631_05696 (A0A0V1PR96), AC631_02373 (A0A0V1Q045), AC631_02004 (A0A0V1Q1G7)
  a di-trans,poly-cis-dolichyl beta-D-mannosyl phosphate + L-threonyl-[protein] = 3-O-(alpha-D-mannosyl)-L-threonyl-[protein] + a di-trans,poly-cis-dolichyl phosphate + H(+) [RHEA:53396]
  a di-trans,poly-cis-dolichyl beta-D-mannosyl phosphate + L-seryl-[protein] = 3-O-(alpha-D-mannosyl)-L-seryl-[protein] + a di-trans,poly-cis-dolichyl phosphate + H(+) [RHEA:17377]
Other members. Genes: AC631_05894 (A0A0V1PQA1), AC631_05717 (A0A0V1PQR8), AC631_05412 (A0A0V1PRI4), AC631_05575 (A0A0V1PRN2), AC631_05257 (A0A0V1PS55), AC631_05110 (A0A0V1PSC4), AC631_05184 (A0A0V1PSD3), AC631_04294 (A0A0V1PV29), AC631_03421 (A0A0V1PX54), AC631_02840 (A0A0V1PYS4), AC631_02761 (A0A0V1PYY0), AC631_02865 (A0A0V1PZ30), AC631_02715 (A0A0V1PZ77), AC631_02860 (A0A0V1PZ79), AC631_01339 (A0A0V1Q2U9), AC631_01526 (A0A0V1Q2Y0), AC631_01157 (A0A0V1Q4A9), AC631_00368 (A0A0V1Q633), AC631_00152 (A0A0V1Q6L7)
